# Solute transport > channels > fluoride anion export channel (FEX)

Organism: Sequoiadendron giganteum
Source: MapMan bin assignment (PLAZA 5.0)

Genes assigned to this bin (5):
SEGI_02547, SEGI_06352, SEGI_10482, SEGI_27083, SEGI_33607

Identifier: 24.3.16
Parent bin: Solute transport > channels
